# NECTIN4
Organism: Homo sapiens
Evidence: text mining, prediction, high-throughput screens or automatic expansion of pathway diagrams; not curated as such by hand
Identifier: Q96NY8
Protein name: Nectin-4

Text-mined or predicted regulation:
1. TP53 (Cellular tumor antigen p53) regulates transcription of NECTIN4 [PAZAR, DoRothEA confidence D; PMID 21394211]
2. Transcription factors without a cited paper, each regulates transcription of NECTIN4: BATF, BCL11A, EBF1, EP300, IRF4, MEF2A, MEF2C, NFKB1, PAX5, POU2F2, RAD21, RFX5, RXRA, SMC3, SPI1, TAL1, TCF12 [ENCODE-distal]; CEBPA, EGR1, ETS1, FOS, HNF4A, PRDM14, SOX2, STAT1, ZNF263 [PAZAR, DoRothEA confidence D]; CTCF [ENCODE-distal, PAZAR, DoRothEA confidence D]; FOXA1, TFAP2C [ARACNe-GTEx, PAZAR, DoRothEA confidence D]; ZZZ3 [ENCODE-proximal]